L-threonine biosynthesis in Pedobacter chinensis

Class: Amino-acid biosynthesis. Proteins placed by automatic annotation (unreviewed entries).

Sub-pathway: L-threonine from L-aspartate
Step 1 of 5: aspartate kinase (EC 2.7.2.4). Genes: DU508_04010 (A0A369Q5B6), DU508_01970 (A0A369Q624)
  L-aspartate + ATP = 4-phospho-L-aspartate + ADP [RHEA:23776]
Step 1 of 5: aspartate kinase (EC 2.7.2.4); homoserine dehydrogenase (EC 1.1.1.3). Genes: DU508_08650 (A0A369Q2H9)
  L-aspartate + ATP = 4-phospho-L-aspartate + ADP [RHEA:23776]
  L-homoserine + NAD(+) = L-aspartate 4-semialdehyde + NADH + H(+) [RHEA:15757]
  L-homoserine + NADP(+) = L-aspartate 4-semialdehyde + NADPH + H(+) [RHEA:15761]
Step 2 of 5: aspartate-semialdehyde dehydrogenase (EC 1.2.1.11). Genes: asd (DU508_18225, A0A369PS53)
  L-aspartate 4-semialdehyde + phosphate + NADP(+) = 4-phospho-L-aspartate + NADPH + H(+) [RHEA:24284]
Step 3 of 5: homoserine dehydrogenase (EC 1.1.1.3). Genes: DU508_01365 (A0A369Q3Y6)
  L-homoserine + NADP(+) = L-aspartate 4-semialdehyde + NADPH + H(+) [RHEA:15761]
Step 4 of 5: homoserine kinase (EC 2.7.1.39). Genes: thrB (DU508_08645, A0A369Q5L1)
  L-homoserine + ATP = O-phospho-L-homoserine + ADP + H(+) [RHEA:13985]
Step 5 of 5: threonine synthase (EC 4.2.3.1). Genes: DU508_08640 (A0A369Q1A2)
  O-phospho-L-homoserine + H2O = L-threonine + phosphate [RHEA:10840]
